Tetrahydrofolate interconversion in Bacillus timonensis

Class: One-carbon metabolism. Proteins placed by automatic annotation (unreviewed entries).

Member: glycine hydroxymethyltransferase (EC 2.1.2.1). Genes: glyA (E1I69_16805, A0A4S3PQF9)
  (6R)-5,10-methylene-5,6,7,8-tetrahydrofolate + glycine + H2O = (6S)-5,6,7,8-tetrahydrofolate + L-serine [RHEA:15481]
Member: formate--tetrahydrofolate ligase (EC 6.3.4.3). Genes: fhs (E1I69_19125, A0A4S3PNY5)
  (6S)-5,6,7,8-tetrahydrofolate + formate + ATP = (6R)-10-formyltetrahydrofolate + ADP + phosphate [RHEA:20221]
Member: methylenetetrahydrofolate dehydrogenase (NADP(+)) (EC 1.5.1.5); methenyltetrahydrofolate cyclohydrolase (EC 3.5.4.9). Genes: folD (E1I69_15560, A0A4S3PR70)
  (6R)-5,10-methylene-5,6,7,8-tetrahydrofolate + NADP(+) = (6R)-5,10-methenyltetrahydrofolate + NADPH [RHEA:22812]
  (6R)-5,10-methenyltetrahydrofolate + H2O = (6R)-10-formyltetrahydrofolate + H(+) [RHEA:23700]
